Protein lipoylation via endogenous pathway in Halogeometricum borinquense DSM 11551

Class: Protein modification. Proteins placed by automatic annotation (unreviewed entries).

Sub-pathway: protein N(6)-(lipoyl)lysine from octanoyl-[acyl-carrier-protein]
Step 2 of 2: lipoyl synthase (EC 2.8.1.8). Genes: lipA (Hbor_02980, E4NTG3), lipA (Hbor_39900, E4NW84)
  [[Fe-S] cluster scaffold protein carrying a second [4Fe-4S](2+) cluster] + N(6)-octanoyl-L-lysyl-[protein] + 2 oxidized [2Fe-2S]-[ferredoxin] + 2 S-adenosyl-L-methionine + 4 H(+) = [[Fe-S] cluster scaffold protein] + N(6)-[(R)-dihydrolipoyl]-L-lysyl-[protein] + 4 Fe(3+) + 2 hydrogen sulfide + 2 5'-deoxyadenosine + 2 L-methionine + 2 reduced [2Fe-2S]-[ferredoxin] [RHEA:16585]
